Synthesis and degradation of ketone bodies in Plasmodium chabaudi chabaudi
Subsystem of Path2Models BMID000000140893, a genome-scale metabolic model of Plasmodium chabaudi chabaudi. It holds 1 reaction and 2 genes.
The model assigns no subsystems; reactions are grouped by the KEGG pathway of their KEGG reaction, so a group may be only a fragment of its pathway. Arrows are two-way because the pipeline did not curate directions.

1. Acetyl-CoA:acetyl-CoA C-acetyltransferase (MNXR341_i), EC 2.3.1.16, 2.3.1.9
   CoA + acetoacetyl-CoA(4-) <-> 2 acetyl-CoA(4-)  (intracellular)
   Genes: PC000124_03_0 or PC000254_00_0

Genes: PC000124_03_0, PC000254_00_0